Organism: Paenibacillus polysaccharolyticus. Proteins placed by automatic annotation (unreviewed entries).

Member: pyridoxal 5'-phosphate synthase (glutamine hydrolyzing) (EC 4.3.3.6). Genes: pdxS (SAMN05720606_13048, A0A1G5LLZ1)
  aldehydo-D-ribose 5-phosphate + D-glyceraldehyde 3-phosphate + L-glutamine = pyridoxal 5'-phosphate + L-glutamate + phosphate + 3 H2O + H(+) [RHEA:31507]
Member: pyridoxal 5'-phosphate synthase (glutamine hydrolyzing) (EC 4.3.3.6); glutaminase (EC 3.5.1.2). Genes: pdxT (SAMN05720606_13047, A0A1G5LLP6)
  aldehydo-D-ribose 5-phosphate + D-glyceraldehyde 3-phosphate + L-glutamine = pyridoxal 5'-phosphate + L-glutamate + phosphate + 3 H2O + H(+) [RHEA:31507]
  L-glutamine + H2O = L-glutamate + NH4(+) [RHEA:15889]

Pathway: pyridoxal 5'-phosphate biosynthesis (cofactor biosynthesis) in Paenibacillus polysaccharolyticus.
